One subsystem of AGORA2 Clostridioides mangenotii LM2, a genome-scale metabolic model of Clostridioides mangenotii LM2, version 2.01: 112 reactions and 14 genes.

- 14-methyl-hexa-decanoyl-ACP + Coenzyme A <-> acyl carrier protein + fa12coa,Anteiso-C17:0 CoA Anteisoheptadecanoyl-CoA in the cytosol. 14-methyl-hexa-decanoyl-ACP[acyl-carrier-protein] transferase (EC 2.3.1.180), encoded by P160_RS0105050.
- 2-methylbutanoyl-CoA(4-) + acyl carrier protein <-> 2-methylbutanoyl-ACP,2-methylbutyryl-ACP + Coenzyme A in the cytosol. 2-methylbutanoyl-CoA[acyl-carrier-protein] transferase (EC 2.3.1.180), encoded by P160_RS0105050.
- 12-methyl-tetra-decanoyl-ACP + Coenzyme A <-> acyl carrier protein + fa4coa,Anteiso-C15:0 CoA Anteisopentadecanoyl-CoA in the cytosol. 12-methyl-tetra-decanoyl-ACP[acyl-carrier-protein] transferase (EC 2.3.1.180), encoded by P160_RS0105050.
- acyl carrier protein + isobutyryl-CoA(4-) <-> 2-methylpropionyl-ACP,isobutyryl-ACP + Coenzyme A in the cytosol. 2-methylpropionyl-CoA[acyl-carrier-protein] transferase (EC 2.3.1.180), encoded by P160_RS0105050.
- 14-methyl-pentadecanoyl-ACP + Coenzyme A <-> acyl carrier protein + fa6coa,Iso-C16:0 CoA Isohexadecanoyl-CoA in the cytosol. 14-methyl-pentadecanoyl-ACP[acyl-carrier-protein] transferase (EC 2.3.1.180), encoded by P160_RS0105050.
- 15-methyl-hexa-decanoyl-ACP + Coenzyme A <-> acyl carrier protein + fa11coa, Iso-C17:0 CoA Isoheptadecanoyl-CoA in the cytosol. 15-methyl-hexa-decanoyl-ACP[acyl-carrier-protein] transferase (EC 2.3.1.180), encoded by P160_RS0105050.
- 13-methyl-tetra-decanoyl-ACP + Coenzyme A <-> acyl carrier protein + fa3coa,Iso-C15:0 CoA Isopentadecanoyl-CoA in the cytosol. 13-methyl-tetra-decanoyl-ACP[acyl-carrier-protein] transferase (EC 2.3.1.180), encoded by P160_RS0105050.
- 12-methyl-tridecanoyl-ACP + Coenzyme A <-> acyl carrier protein + fa1coa,Iso-C14:0 CoA Isotetradecanoyl-CoA in the cytosol. 12-methyl-tridecanoyl-ACP[acyl-carrier-protein] transferase (EC 2.3.1.180), encoded by P160_RS0105050.
- acyl carrier protein + Isovaleryl-CoA <-> 3-methylbutanoyl-ACP,isovaleryl-ACP + Coenzyme A in the cytosol. 3-methylbutanoyl-CoA[acyl-carrier-protein] transferase (EC 2.3.1.180), encoded by P160_RS0105050.
- Coenzyme A + Palmitoyl-ACP (n-C16:0ACP) <-> acyl carrier protein + Palmitoyl-CoA (n-C16:0CoA) in the cytosol. hexadecanoyl-ACP[acyl-carrier-protein] transferase (EC 2.3.1.180), encoded by P160_RS0105050.
- Coenzyme A + Octadecanoyl-ACP (n-C18:0ACP) <-> acyl carrier protein + Stearoyl-CoA (n-C18:0CoA) in the cytosol. stearyl-ACP[acyl-carrier-protein] transferase (EC 2.3.1.180), encoded by P160_RS0105050.
- Coenzyme A + Myristoyl-ACP (n-C14:0ACP) <-> acyl carrier protein + Tetradecanoyl-CoA (n-C14:0CoA) in the cytosol. tetradecanoyl-ACP[acyl-carrier-protein] transferase (EC 2.3.1.180), encoded by P160_RS0105050.
- 1-tetradecanoyl-sn-glycerol 3-phosphate + Tetradecanoyl-CoA (n-C14:0CoA) -> Coenzyme A + 1,2-ditetradecanoyl-sn-glycerol 3-phosphate in the cytosol. myristoyl-1-acylglycerol-3-phosphate O-acyltransferase (EC 2.3.1.51), encoded by P160_RS0107630.
- CTP + proton + 1,2-ditetradecanoyl-sn-glycerol 3-phosphate -> CDP-1,2-ditetradecanoylglycerol + Diphosphate in the cytosol. CDP-diacylglycerol synthetase (n-C14:0) (EC 2.7.7.41), encoded by P160_RS0108900.
- CDP-1,2-ditetradecanoylglycerol + Glycerol 3-phosphate -> CMP + proton + Phosphatidylglycerophosphate (ditetradecanoyl, n-C14:0) in the cytosol. Phosphatidylglycerol synthase (n-C14:0) (EC 2.7.8.5), encoded by P160_RS0105890.
- 1-octadecanoyl-sn-glycerol 3-phosphate + Stearoyl-CoA (n-C18:0CoA) -> Coenzyme A + 1,2-dioctadecanoyl-sn-glycerol 3-phosphate in the cytosol. stearoyl-1-acylglycerol-3-phosphate O-acyltransferase (EC 2.3.1.51), encoded by P160_RS0107630.
- CTP + proton + 1,2-dioctadecanoyl-sn-glycerol 3-phosphate -> CDP-1,2-dioctadecanoylglycerol + Diphosphate in the cytosol. CDP-diacylglycerol synthetase (n-C18:0) (EC 2.7.7.41), encoded by P160_RS0108900.
- CDP-1,2-dioctadecanoylglycerol + Glycerol 3-phosphate -> CMP + proton + Phosphatidylglycerophosphate (dioctadecanoyl, n-C18:0) in the cytosol. Phosphatidylglycerol synthase (n-C18:0) (EC 2.7.8.5), encoded by P160_RS0105890.
- Water + Phosphatidylglycerophosphate (dioctadecanoyl, n-C18:0) -> Phosphatidylglycerol (dioctadecanoyl, n-C18:0) + hydrogenphosphate in the cytosol. phosphatidylglycerol phosphate phosphatase (n-C18:0) (EC 3.1.3.27), no gene assigned.
- 2 Phosphatidylglycerol (dioctadecanoyl, n-C18:0) <-> cardiolipin (tetraoctadecanoyl, n-C18:0) + Glycerol in the cytosol. stearoyl-cardiolipin synthase (EC 2.7.8.-), encoded by P160_RS0101775 or P160_RS0113715.
- 2 Phosphatidylglycerol (ditetradecanoyl, n-C14:0) <-> cardiolipin (tetratetradecanoyl, n-C14:0) + Glycerol in the cytosol. myristoyl-cardiolipin synthase (EC 2.7.8.-), encoded by P160_RS0113715 or P160_RS0101775.
- 2 Phosphatidylglycerol (dihexadecanoyl, n-C16:0) <-> cardiolipin (tetrahexadecanoyl, n-C16:0) + Glycerol in the cytosol. palmitoyl-cardiolipin synthase (EC 2.7.8.-), encoded by P160_RS0113715 or P160_RS0101775.
- 2 Phosphatidylglycerol (12-methyl-tetradecanoyl, anteiso-C15) <-> cardiolipin (12-methyl-tetradecanoyl, anteiso-C15) + Glycerol in the cytosol. anteisopentadecanoyl-cardiolipin synthase (EC 2.7.8.-), encoded by P160_RS0113715 or P160_RS0101775.
- 2 Phosphatidylglycerol (14-methyl-hexadecanoyl, anteiso-C17) <-> cardiolipin (14-methyl-hexadecanoyl, anteiso-C17) + Glycerol in the cytosol. anteisoheptadecanoyl-cardiolipin synthase (EC 2.7.8.-), encoded by P160_RS0101775 or P160_RS0113715.
- 2 Phosphatidylglycerol (12-methyltridecanoyl, iso-C14) <-> cardiolipin (12-methyl-tridecanoyl, iso-C14) + Glycerol in the cytosol. isotetradecanoyl-cardiolipin synthase (EC 2.7.8.-), encoded by P160_RS0113715 or P160_RS0101775.
- 2 Phosphatidylglycerol (13-methyltetradecanoyl, iso-C15) <-> cardiolipin (13-methyl-tetradecanoyl, iso-C15) + Glycerol in the cytosol. isopentadecanoyl-cardiolipin synthase (EC 2.7.8.-), encoded by P160_RS0113715 or P160_RS0101775.
- 2 Phosphatidylglycerol (14-methylpentadecanoyl, iso-C16) <-> cardiolipin (14-methyl-pentadecanoyl, iso-C16) + Glycerol in the cytosol. isohexadecanoyl-cardiolipin synthase (EC 2.7.8.-), encoded by P160_RS0113715 or P160_RS0101775.
- 2 Phosphatidylglycerol (15-methyl-hexadecanoyl, iso-C17) <-> cardiolipin (15-methyl-hexadecanoyl, iso-C17) + Glycerol in the cytosol. isoheptadecanoyl-cardiolipin synthase (EC 2.7.8.-), encoded by P160_RS0113715 or P160_RS0101775.
- ATP + Glycerol -> ADP + Glycerol 3-phosphate + proton in the cytosol. Glycerol Kinase (EC 2.7.1.30), encoded by P160_RS0106055.
- Dodecanoyl-ACP (n-C12:0ACP) + Glycerol 3-phosphate -> 1-acyl-sn-glycerol 3-phosphate(2-) + acyl carrier protein in the cytosol. glycerol-3-phosphate acyltransferase (C12:0) (EC 2.3.1.15), encoded by P160_RS0104640 and P160_RS0105035.
- 1-acyl-sn-glycerol 3-phosphate(2-) + Dodecanoyl-ACP (n-C12:0ACP) -> acyl carrier protein + 1,2-didodecanoyl-sn-glycerol 3-phosphate in the cytosol. 1-tetradecanoyl-sn-glycerol 3-phosphate O-acyltransferase (n-C12:0) (EC 2.3.1.51), encoded by P160_RS0107630.
- CTP + proton + 1,2-didodecanoyl-sn-glycerol 3-phosphate -> CDP-1,2-didodecanoylglycerol + Diphosphate in the cytosol. CDP-diacylglycerol synthetase (n-C12:0) (EC 2.7.7.41), encoded by P160_RS0108900.
- CDP-1,2-didodecanoylglycerol + Glycerol 3-phosphate -> CMP + proton + Phosphatidylglycerophosphate (didodecanoyl, n-C12:0) in the cytosol. Phosphatidylglycerol synthase (n-C12:0) (EC 2.7.8.5), encoded by P160_RS0105890.
- Glycerol 3-phosphate + Myristoyl-ACP (n-C14:0ACP) -> 1-tetradecanoyl-sn-glycerol 3-phosphate + acyl carrier protein in the cytosol. glycerol-3-phosphate acyltransferase (C14:0) (EC 2.3.1.15), encoded by P160_RS0105035 and P160_RS0104640.
- 1-tetradecanoyl-sn-glycerol 3-phosphate + Myristoyl-ACP (n-C14:0ACP) -> acyl carrier protein + 1,2-ditetradecanoyl-sn-glycerol 3-phosphate in the cytosol. 1-tetradecanoyl-sn-glycerol 3-phosphate O-acyltransferase (n-C14:0) (EC 2.3.1.51), encoded by P160_RS0107630.
- Glycerol 3-phosphate + cis-tetradec-7-enoyl-[acyl-carrier protein] (n-C14:1) -> 1-tetradec-7-enoyl-sn-glycerol 3-phosphate + acyl carrier protein in the cytosol. glycerol-3-phosphate acyltransferase (C14:1) (EC 2.3.1.15), encoded by P160_RS0105035 and P160_RS0104640.
- 1-tetradec-7-enoyl-sn-glycerol 3-phosphate + cis-tetradec-7-enoyl-[acyl-carrier protein] (n-C14:1) -> acyl carrier protein + 1,2-ditetradec-7-enoyl-sn-glycerol 3-phosphate in the cytosol. 1-tetradec-7-enoyl-sn-glycerol 3-phosphate O-acyltransferase (n-C14:1) (EC 2.3.1.51), encoded by P160_RS0107630.
- CTP + proton + 1,2-ditetradec-7-enoyl-sn-glycerol 3-phosphate -> CDP-1,2-ditetradec-7-enoylglycerol + Diphosphate in the cytosol. CDP-diacylglycerol synthetase (n-C14:1) (EC 2.7.7.41), encoded by P160_RS0108900.
- CDP-1,2-ditetradec-7-enoylglycerol + Glycerol 3-phosphate -> CMP + proton + Phosphatidylglycerophosphate (ditetradec-7-enoyl, n-C14:1) in the cytosol. Phosphatidylglycerol synthase (n-C14:1) (EC 2.7.8.5), encoded by P160_RS0105890.
- Glycerol 3-phosphate + Palmitoyl-ACP (n-C16:0ACP) -> 1-hexadecanoyl-sn-glycerol 3-phosphate + acyl carrier protein in the cytosol. glycerol-3-phosphate acyltransferase (C16:0) (EC 2.3.1.15), encoded by P160_RS0104640 and P160_RS0105035.
- 1-hexadecanoyl-sn-glycerol 3-phosphate + Palmitoyl-CoA (n-C16:0CoA) -> Coenzyme A + 1,2-dihexadecanoyl-sn-glycerol 3-phosphate in the cytosol. palmitoyl-1-acylglycerol-3-phosphate O-acyltransferase (EC 2.3.1.51), encoded by P160_RS0107630.
- CTP + proton + 1,2-dihexadecanoyl-sn-glycerol 3-phosphate -> CDP-1,2-dihexadecanoylglycerol + Diphosphate in the cytosol. CDP-diacylglycerol synthetase (n-C16:0) (EC 2.7.7.41), encoded by P160_RS0108900.
- CDP-1,2-dihexadecanoylglycerol + Glycerol 3-phosphate -> CMP + proton + Phosphatidylglycerophosphate (dihexadecanoyl, n-C16:0) in the cytosol. Phosphatidylglycerol synthase (n-C16:0) (EC 2.7.8.5), encoded by P160_RS0105890.
- 1-hexadecanoyl-sn-glycerol 3-phosphate + Palmitoyl-ACP (n-C16:0ACP) -> acyl carrier protein + 1,2-dihexadecanoyl-sn-glycerol 3-phosphate in the cytosol. 1-hexadecanoyl-sn-glycerol 3-phosphate O-acyltransferase (n-C16:0) (EC 2.3.1.51), encoded by P160_RS0107630.
- Glycerol 3-phosphate + cis-hexadec-9-enoyl-[acyl-carrier protein] (n-C16:1) -> 1-hexadec-9-enoyl-sn-glycerol 3-phosphate + acyl carrier protein in the cytosol. glycerol-3-phosphate acyltransferase (C16:1) (EC 2.3.1.15), encoded by P160_RS0105035 and P160_RS0104640.
- 1-hexadec-9-enoyl-sn-glycerol 3-phosphate + cis-hexadec-9-enoyl-[acyl-carrier protein] (n-C16:1) -> acyl carrier protein + 1,2-dihexadec-9-enoyl-sn-glycerol 3-phosphate in the cytosol. 1-hexadec-7-enoyl-sn-glycerol 3-phosphate O-acyltransferase (n-C16:1) (EC 2.3.1.51), encoded by P160_RS0107630.
- CTP + proton + 1,2-dihexadec-9-enoyl-sn-glycerol 3-phosphate -> CDP-1,2-dihexadec-9-enoylglycerol + Diphosphate in the cytosol. CDP-diacylglycerol synthetase (n-C16:1) (EC 2.7.7.41), encoded by P160_RS0108900.
- CDP-1,2-dihexadec-9-enoylglycerol + Glycerol 3-phosphate -> CMP + proton + Phosphatidylglycerophosphate (dihexadec-9-enoyl, n-C16:1) in the cytosol. Phosphatidylglycerol synthase (n-C16:1) (EC 2.7.8.5), encoded by P160_RS0105890.
- Glycerol 3-phosphate + Octadecanoyl-ACP (n-C18:0ACP) -> 1-octadecanoyl-sn-glycerol 3-phosphate + acyl carrier protein in the cytosol. glycerol-3-phosphate acyltransferase (C18:0) (EC 2.3.1.15), encoded by P160_RS0105035 and P160_RS0104640.
- 1-octadecanoyl-sn-glycerol 3-phosphate + Octadecanoyl-ACP (n-C18:0ACP) -> acyl carrier protein + 1,2-dioctadecanoyl-sn-glycerol 3-phosphate in the cytosol. 1-octadecanoyl-sn-glycerol 3-phosphate O-acyltransferase (n-C18:0) (EC 2.3.1.51), encoded by P160_RS0107630.
- Glycerol 3-phosphate + cis-octadec-11-enoyl-[acyl-carrier protein] (n-C18:1) -> 1-octadec-11-enoyl-sn-glycerol 3-phosphate + acyl carrier protein in the cytosol. glycerol-3-phosphate acyltransferase (C18:1) (EC 2.3.1.15), encoded by P160_RS0104640 and P160_RS0105035.
- 1-octadec-11-enoyl-sn-glycerol 3-phosphate + cis-octadec-11-enoyl-[acyl-carrier protein] (n-C18:1) -> acyl carrier protein + 1,2-dioctadec-11-enoyl-sn-glycerol 3-phosphate in the cytosol. 1-octadec-7-enoyl-sn-glycerol 3-phosphate O-acyltransferase (n-C18:1) (EC 2.3.1.51), encoded by P160_RS0107630.
- CTP + proton + 1,2-dioctadec-11-enoyl-sn-glycerol 3-phosphate -> CDP-1,2-dioctadec-11-enoylglycerol + Diphosphate in the cytosol. CDP-diacylglycerol synthetase (n-C18:1) (EC 2.7.7.41), encoded by P160_RS0108900.
- CDP-1,2-dioctadec-11-enoylglycerol + Glycerol 3-phosphate -> CMP + proton + Phosphatidylglycerophosphate (dioctadec-11-enoyl, n-C18:1) in the cytosol. Phosphatidylglycerol synthase (n-C18:1) (EC 2.7.8.5), encoded by P160_RS0105890.
- fa4coa,Anteiso-C15:0 CoA Anteisopentadecanoyl-CoA + Glycerol 3-phosphate + proton -> 1-anteisopentadecanoyl-sn-glycerol 3-phosphate (12-methyl-tetradecanoyl, anteiso-C15) + Coenzyme A in the cytosol. anteisopentadecanoyl-glycerol-3-phosphate O-acyltransferase (EC 2.3.1.15), encoded by P160_RS0104640 and P160_RS0105035.
- 1-anteisopentadecanoyl-sn-glycerol 3-phosphate (12-methyl-tetradecanoyl, anteiso-C15) + fa4coa,Anteiso-C15:0 CoA Anteisopentadecanoyl-CoA -> Coenzyme A + proton + 1,2-dianteisopentadecanoyl-sn-glycerol 3-phosphate (12-methyl-tetradecanoyl, anteiso-C15) in the cytosol. anteisopentadecanoyl-1-acylglycerol-3-phosphate O-acyltransferase (EC 2.3.1.51), encoded by P160_RS0107630.
- CTP + proton + 1,2-dianteisopentadecanoyl-sn-glycerol 3-phosphate (12-methyl-tetradecanoyl, anteiso-C15) -> CDP-1,2-dianteisopentadecanoylglycerol (12-methyl-tetradecanoyl, anteiso-C15) + Diphosphate in the cytosol. anteisopentadecanoyl-phosphatidate cytidylyltransferase (EC 2.7.7.41), encoded by P160_RS0108900.
- CDP-1,2-dianteisopentadecanoylglycerol (12-methyl-tetradecanoyl, anteiso-C15) + Glycerol 3-phosphate -> CMP + proton + Phosphatidylglycerophosphate (12-methyl-tetradecanoyl, anteiso-C15) in the cytosol. anteisopentadecanoyl-CDPdiacylglycerolsn-glycerol-3-phosphate 3-phosphatidyltransferase (EC 2.7.8.5), encoded by P160_RS0105890.
- fa12coa,Anteiso-C17:0 CoA Anteisoheptadecanoyl-CoA + Glycerol 3-phosphate -> 1-anteisoheptadecanoyl-sn-glycerol 3-phosphate (14-methyl-hexadecanoyl, anteiso-C17) + Coenzyme A in the cytosol. anteisoheptadecanoyl-glycerol-3-phosphate O-acyltransferase (EC 2.3.1.15), encoded by P160_RS0105035 and P160_RS0104640.
- 1-anteisoheptadecanoyl-sn-glycerol 3-phosphate (14-methyl-hexadecanoyl, anteiso-C17) + fa12coa,Anteiso-C17:0 CoA Anteisoheptadecanoyl-CoA -> Coenzyme A + 1,2-dianteisoheptadecanoyl-sn-glycerol 3-phosphate (14-methyl-hexadecanoyl, anteiso-C17) in the cytosol. anteisoheptadecanoyl-1-acylglycerol-3-phosphate O-acyltransferase (EC 2.3.1.51), encoded by P160_RS0107630.
- CTP + proton + 1,2-dianteisoheptadecanoyl-sn-glycerol 3-phosphate (14-methyl-hexadecanoyl, anteiso-C17) -> CDP-1,2-dianteisoheptadecanoylglycerol (14-methyl-hexadecanoyl, anteiso-C17) + Diphosphate in the cytosol. anteisoheptadecanoyl-phosphatidate cytidylyltransferase (EC 2.7.7.41), encoded by P160_RS0108900.
- CDP-1,2-dianteisoheptadecanoylglycerol (14-methyl-hexadecanoyl, anteiso-C17) + Glycerol 3-phosphate -> CMP + proton + Phosphatidylglycerophosphate (14-methyl-hexadecanoyl, anteiso-C17) in the cytosol. anteisoheptadecanoyl-CDPdiacylglycerolsn-glycerol-3-phosphate 3-phosphatidyltransferase (EC 2.7.8.5), encoded by P160_RS0105890.
- Water + Phosphatidylglycerophosphate (14-methyl-hexadecanoyl, anteiso-C17) -> Phosphatidylglycerol (14-methyl-hexadecanoyl, anteiso-C17) + hydrogenphosphate in the cytosol. anteisoheptadecanoyl-Phosphatidylglycerophosphate phosphohydrolase (EC 3.1.3.27), no gene assigned.
- CDP-1,2-dianteisoheptadecanoylglycerol (14-methyl-hexadecanoyl, anteiso-C17) + L-serine -> CMP + proton + Phosphatidylserine (14-methyl-hexadecanoyl, anteiso-C17) in the cytosol. anteisoheptadecanoyl-CDPdiacylglycerol-serine O-phosphatidyltransferase (EC 2.7.8.8), no gene assigned.
- proton + Phosphatidylserine (14-methyl-hexadecanoyl, anteiso-C17) -> Carbon dioxide + Phosphatidylethanolamine (14-methyl-hexadecanoyl, anteiso-C17) in the cytosol. anteisoheptadecanoyl-phosphatidylserine decarboxylase (EC 4.1.1.65), no gene assigned.
- Water + 1,2-dianteisoheptadecanoyl-sn-glycerol 3-phosphate (14-methyl-hexadecanoyl, anteiso-C17) -> 1,2-Dianteisoheptadecanoyl-sn-glycerol + hydrogenphosphate in the cytosol. anteisoheptadecanoyl-phosphatidic acid phosphatase (EC 3.1.3.4), no gene assigned.
- 1,2-Dianteisoheptadecanoyl-sn-glycerol + UDPglucose <-> proton + Monoglucosyl-1,2 dianteisoheptadecanoylglycerol + UDP in the cytosol. anteisoheptadecanoyl-UDP-glucosyltransferase (monoglucosyl), encoded by P160_RS0103790.
- Monoglucosyl-1,2 dianteisoheptadecanoylglycerol + UDPglucose <-> Diglucosyl-1,2 dianteisoheptadecanoylglycerol + proton + UDP in the cytosol. anteisoheptadecanoyl-UDP-glucosyltransferase (diglucosyl), encoded by P160_RS0103790.
- 1,2-Dianteisoheptadecanoyl-sn-glycerol + ATP -> ADP + proton + 1,2-dianteisoheptadecanoyl-sn-glycerol 3-phosphate (14-methyl-hexadecanoyl, anteiso-C17) in the cytosol. anteisoheptadecanoyl-Diacylglycerol kinase (EC 2.7.1.107), encoded by P160_RS0110145.
- Glycerol 3-phosphate + proton + fa1coa,Iso-C14:0 CoA Isotetradecanoyl-CoA -> 1-isotetradecanoyl-sn-glycerol 3-phosphate (12-methyl-tridecanoyl, iso-C14) + Coenzyme A in the cytosol. isotetradecanoyl-glycerol-3-phosphate O-acyltransferase (EC 2.3.1.15), encoded by P160_RS0104640 and P160_RS0105035.
- 1-isotetradecanoyl-sn-glycerol 3-phosphate (12-methyl-tridecanoyl, iso-C14) + fa1coa,Iso-C14:0 CoA Isotetradecanoyl-CoA -> Coenzyme A + proton + 1,2-diisotetradecanoyl-sn-glycerol 3-phosphate (12-methyl-tridecanoyl, iso-C14) in the cytosol. isotetradecanoyl-1-acylglycerol-3-phosphate O-acyltransferase (EC 2.3.1.51), encoded by P160_RS0107630.
- CTP + proton + 1,2-diisotetradecanoyl-sn-glycerol 3-phosphate (12-methyl-tridecanoyl, iso-C14) -> CDP-1,2-diisotetradecanoylglycerol (12-methyl-tridecanoyl, iso-C14) + Diphosphate in the cytosol. isotetradecanoyl-phosphatidate cytidylyltransferase (EC 2.7.7.41), encoded by P160_RS0108900.
- CDP-1,2-diisotetradecanoylglycerol (12-methyl-tridecanoyl, iso-C14) + Glycerol 3-phosphate -> CMP + proton + Phosphatidylglycerophosphate (12-methyltridecanoyl, iso-C14) in the cytosol. isotetradecanoyl-CDPdiacylglycerolsn-glycerol-3-phosphate 3-phosphatidyltransferase (EC 2.7.8.5), encoded by P160_RS0105890.
- Glycerol 3-phosphate + proton + fa3coa,Iso-C15:0 CoA Isopentadecanoyl-CoA -> 1-isopentadecanoyl-sn-glycerol 3-phosphate (13-methyl-tetradecanoyl, iso-C15) + Coenzyme A in the cytosol. isopentadecanoyl-glycerol-3-phosphate O-acyltransferase (EC 2.3.1.15), encoded by P160_RS0104640 and P160_RS0105035.
- 1-isopentadecanoyl-sn-glycerol 3-phosphate (13-methyl-tetradecanoyl, iso-C15) + fa3coa,Iso-C15:0 CoA Isopentadecanoyl-CoA -> Coenzyme A + proton + 1,2-diisopentadecanoyl-sn-glycerol 3-phosphate (13-methyl-tetradecanoyl, iso-C15) in the cytosol. isopentadecanoyl-1-acylglycerol-3-phosphate O-acyltransferase (EC 2.3.1.51), encoded by P160_RS0107630.
- CTP + proton + 1,2-diisopentadecanoyl-sn-glycerol 3-phosphate (13-methyl-tetradecanoyl, iso-C15) -> CDP-1,2-diisopentadecanoylglycerol (13-methyl-tetradecanoyl, iso-C15) + Diphosphate in the cytosol. isopentadecanoyl-phosphatidate cytidylyltransferase (EC 2.7.7.41), encoded by P160_RS0108900.
- CDP-1,2-diisopentadecanoylglycerol (13-methyl-tetradecanoyl, iso-C15) + Glycerol 3-phosphate -> CMP + proton + Phosphatidylglycerophosphate (13-methyltetradecanoyl, iso-C15) in the cytosol. isopentadecanoyl-CDPdiacylglycerolsn-glycerol-3-phosphate 3-phosphatidyltransferase (EC 2.7.8.5), encoded by P160_RS0105890.
- Glycerol 3-phosphate + proton + fa6coa,Iso-C16:0 CoA Isohexadecanoyl-CoA -> 1-isohexadecanoyl-sn-glycerol 3-phosphate (14-methyl-pentadecanoyl, iso-C16) + Coenzyme A in the cytosol. isohexadecanoyl-glycerol-3-phosphate O-acyltransferase (EC 2.3.1.15), encoded by P160_RS0104640 and P160_RS0105035.
- 1-isohexadecanoyl-sn-glycerol 3-phosphate (14-methyl-pentadecanoyl, iso-C16) + fa6coa,Iso-C16:0 CoA Isohexadecanoyl-CoA -> Coenzyme A + proton + 1,2-diisohexadecanoyl-sn-glycerol 3-phosphate (14-methyl-pentadecanoyl, iso-C16) in the cytosol. isohexadecanoyl-1-acylglycerol-3-phosphate O-acyltransferase (EC 2.3.1.51), encoded by P160_RS0107630.
- CTP + proton + 1,2-diisohexadecanoyl-sn-glycerol 3-phosphate (14-methyl-pentadecanoyl, iso-C16) -> CDP-1,2-diisohexadecanoylglycerol (14-methyl-pentadecanoyl, iso-C16) + Diphosphate in the cytosol. isohexadecanoyl-phosphatidate cytidylyltransferase (EC 2.7.7.41), encoded by P160_RS0108900.
- CDP-1,2-diisohexadecanoylglycerol (14-methyl-pentadecanoyl, iso-C16) + Glycerol 3-phosphate -> CMP + proton + Phosphatidylglycerophosphate (14-methylpentadecanoyl, iso-C16) in the cytosol. isohexadecanoyl-CDPdiacylglycerolsn-glycerol-3-phosphate 3-phosphatidyltransferase (EC 2.7.8.5), encoded by P160_RS0105890.
- Glycerol 3-phosphate + fa11coa, Iso-C17:0 CoA Isoheptadecanoyl-CoA -> 1-isoheptadecanoyl-sn-glycerol 3-phosphate (15-methyl-hexadecanoyl, iso-C17) + Coenzyme A in the cytosol. isoheptadecanoyl-glycerol-3-phosphate O-acyltransferase (EC 2.3.1.15), encoded by P160_RS0104640 and P160_RS0105035.
- 1-isoheptadecanoyl-sn-glycerol 3-phosphate (15-methyl-hexadecanoyl, iso-C17) + fa11coa, Iso-C17:0 CoA Isoheptadecanoyl-CoA -> Coenzyme A + 1,2-diisoheptadecanoyl-sn-glycerol 3-phosphate (15-methyl-hexadecanoyl, iso-C17) in the cytosol. isoheptadecanoyl-1-acylglycerol-3-phosphate O-acyltransferase (EC 2.3.1.51), encoded by P160_RS0107630.
- CTP + proton + 1,2-diisoheptadecanoyl-sn-glycerol 3-phosphate (15-methyl-hexadecanoyl, iso-C17) -> CDP-1,2-diisoheptadecanoylglycerol (15-methyl-hexadecanoyl, iso-C17) + Diphosphate in the cytosol. isoheptadecanoyl-phosphatidate cytidylyltransferase (EC 2.7.7.41), encoded by P160_RS0108900.
- CDP-1,2-diisoheptadecanoylglycerol (15-methyl-hexadecanoyl, iso-C17) + Glycerol 3-phosphate -> CMP + proton + Phosphatidylglycerophosphate (15-methyl-hexadecanoyl, iso-C17) in the cytosol. isoheptadecanoyl-CDPdiacylglycerolsn-glycerol-3-phosphate 3-phosphatidyltransferase (EC 2.7.8.5), encoded by P160_RS0105890.
- Water + Phosphatidylglycerophosphate (15-methyl-hexadecanoyl, iso-C17) -> Phosphatidylglycerol (15-methyl-hexadecanoyl, iso-C17) + hydrogenphosphate in the cytosol. isoheptadecanoyl-Phosphatidylglycerophosphate phosphohydrolase (EC 3.1.3.27), no gene assigned.
- CDP-1,2-diisoheptadecanoylglycerol (15-methyl-hexadecanoyl, iso-C17) + L-serine -> CMP + proton + Phosphatidylserine (15-methyl-hexadecanoyl, iso-C17) in the cytosol. isoheptadecanoyl-CDPdiacylglycerol-serine O-phosphatidyltransferase (EC 2.7.8.8), no gene assigned.
- proton + Phosphatidylserine (15-methyl-hexadecanoyl, iso-C17) -> Carbon dioxide + Phosphatidylethanolamine (15-methyl-hexadecanoyl, iso-C17) in the cytosol. isoheptadecanoyl-phosphatidylserine decarboxylase (EC 4.1.1.65), no gene assigned.
- Water + 1,2-diisoheptadecanoyl-sn-glycerol 3-phosphate (15-methyl-hexadecanoyl, iso-C17) -> 1,2-Diisoheptadecanoyl-sn-glycerol + hydrogenphosphate in the cytosol. isoheptadecanoyl-phosphatidic acid phosphatase (EC 3.1.3.4), no gene assigned.
- 1,2-Diisoheptadecanoyl-sn-glycerol + ATP -> ADP + proton + 1,2-diisoheptadecanoyl-sn-glycerol 3-phosphate (15-methyl-hexadecanoyl, iso-C17) in the cytosol. isoheptadecanoyl-Diacylglycerol kinase (EC 2.7.1.107), encoded by P160_RS0110145.
- CTP + Glycerol 3-phosphate + proton -> CDPglycerol + Diphosphate in the cytosol. glycerol-3-phosphate cytidylyltransferase (EC 2.7.7.39), no gene assigned.
- Glycerol 3-phosphate + Nicotinamide adenine dinucleotide <-> Dihydroxyacetone phosphate + proton + Nicotinamide adenine dinucleotide - reduced in the cytosol. Glycerol-3-Phosphate Dehydrogenase (NAD) (EC 1.1.1.94), encoded by P160_RS0104645.
- Glycerol 3-phosphate + Nicotinamide adenine dinucleotide phosphate -> Dihydroxyacetone phosphate + proton + Nicotinamide adenine dinucleotide phosphate - reduced in the cytosol. glycerol-3-phosphate dehydrogenase (NADP) (EC 1.1.1.94), encoded by P160_RS0104645.
- CDP-1,2-dioctadecanoylglycerol + L-serine -> CMP + proton + phosphatidylserine (dioctadecanoyl, n-C18:0) in the cytosol. Phosphatidylserine syntase (n-C18:0) (EC 2.7.8.8), no gene assigned.
- proton + phosphatidylserine (dioctadecanoyl, n-C18:0) -> Carbon dioxide + phosphatidylethanolamine (dioctadecanoyl, n-C18:0) in the cytosol. Phosphatidylserine decarboxylase (n-C18:0) (EC 4.1.1.65), no gene assigned.
- 1,2-Dianteisopentadecanoyl-sn-glycerol + UDPglucose <-> proton + Monoglucosyl-1,2 dianteisopentadecanoylglycerol + UDP in the cytosol. anteisopentadecanoyl-UDP-glucosyltransferase (monoglucosyl), encoded by P160_RS0103790.
- Monoglucosyl-1,2 dianteisopentadecanoylglycerol + UDPglucose <-> Diglucosyl-1,2 dianteisopentadecanoylglycerol + proton + UDP in the cytosol. anteisopentadecanoyl-UDP-glucosyltransferase (diglucosyl), encoded by P160_RS0103790.
- Acetyl-CoA + Water + 2,3,4,5-Tetrahydrodipicolinate <-> N Acetyl L 2 amino 6 oxopimelate + Coenzyme A in the cytosol. apolipoprotein N acyl transferase (EC 2.3.1.-), encoded by P160_RS0102305.
- 1,2-Diacyl-sn-glycerol (didodecanoyl, n-C12:0) + ATP -> ADP + proton + 1,2-didodecanoyl-sn-glycerol 3-phosphate in the cytosol. diacylglycerol kinase (n-C12:0) (EC 2.7.1.107), encoded by P160_RS0110145.
- 1,2-Diacyl-sn-glycerol (ditetradecanoyl, n-C14:0) + ATP -> ADP + proton + 1,2-ditetradecanoyl-sn-glycerol 3-phosphate in the cytosol. diacylglycerol kinase (n-C14:0) (EC 2.7.1.107), encoded by P160_RS0110145.
- 1,2-Diacyl-sn-glycerol (ditetradec-7-enoyl, n-C14:1) + ATP -> ADP + proton + 1,2-ditetradec-7-enoyl-sn-glycerol 3-phosphate in the cytosol. diacylglycerol kinase (n-C14:1) (EC 2.7.1.107), encoded by P160_RS0110145.
- 1,2-Diacyl-sn-glycerol (dihexadecanoyl, n-C16:0) + ATP -> ADP + proton + 1,2-dihexadecanoyl-sn-glycerol 3-phosphate in the cytosol. diacylglycerol kinase (n-C16:0) (EC 2.7.1.107), encoded by P160_RS0110145.
- 1,2-Diacyl-sn-glycerol (dihexadec-9-enoyl, n-C16:1) + ATP -> ADP + proton + 1,2-dihexadec-9-enoyl-sn-glycerol 3-phosphate in the cytosol. diacylglycerol kinase (n-C16:1) (EC 2.7.1.107), encoded by P160_RS0110145.
- 1,2-Diacyl-sn-glycerol (dioctadecanoyl, n-C18:0) + ATP -> ADP + proton + 1,2-dioctadecanoyl-sn-glycerol 3-phosphate in the cytosol. diacylglycerol kinase (n-C18:0) (EC 2.7.1.107), encoded by P160_RS0110145.
- 1,2-Diacyl-sn-glycerol (dioctadec-11-enoyl, n-C18:1) + ATP -> ADP + proton + 1,2-dioctadec-11-enoyl-sn-glycerol 3-phosphate in the cytosol. diacylglycerol kinase (n-C18:1) (EC 2.7.1.107), encoded by P160_RS0110145.
- sn-Glycero-3-phosphocholine + Water -> Choline + Glycerol 3-phosphate + proton in the cytosol. Glycerophosphodiester Phosphodiesterase (Glycerophosphocholine) (EC 3.1.4.2, 3.1.4.46), encoded by P160_RS0107440.
- sn-Glycero-3-phosphoethanolamine + Water -> Ethanolamine + Glycerol 3-phosphate + proton in the cytosol. Glycerophosphodiester phosphodiesterase (Glycerophosphoethanolamine) (EC 3.1.4.46), encoded by P160_RS0107440.
- Glycerophosphoglycerol + Water -> Glycerol 3-phosphate + Glycerol + proton in the cytosol. Glycerophosphodiester phosphodiesterase (Glycerophosphoglycerol) (EC 3.1.4.46), encoded by P160_RS0107440.
- 1,2-Dianteisopentadecanoyl-sn-glycerol + ATP -> ADP + proton + 1,2-dianteisopentadecanoyl-sn-glycerol 3-phosphate (12-methyl-tetradecanoyl, anteiso-C15) in the cytosol. anteisopentadecanoyl-Diacylglycerol kinase (EC 2.7.1.107), encoded by P160_RS0110145.
- 1,2-Diisohexadecanoyl-sn-glycerol + ATP -> ADP + proton + 1,2-diisohexadecanoyl-sn-glycerol 3-phosphate (14-methyl-pentadecanoyl, iso-C16) in the cytosol. isohexadecanoyl-Diacylglycerol kinase (EC 2.7.1.107), encoded by P160_RS0110145.
- 1,2-Diisopentadecanoyl-sn-glycerol + ATP -> ADP + proton + 1,2-diisopentadecanoyl-sn-glycerol 3-phosphate (13-methyl-tetradecanoyl, iso-C15) in the cytosol. isopentadecanoyl-Diacylglycerol kinase (EC 2.7.1.107), encoded by P160_RS0110145.
- 1,2-Diisotetradecanoyl-sn-glycerol + ATP -> ADP + proton + 1,2-diisotetradecanoyl-sn-glycerol 3-phosphate (12-methyl-tridecanoyl, iso-C14) in the cytosol. isotetradecanoyl-Diacylglycerol kinase (EC 2.7.1.107), encoded by P160_RS0110145.

Genes: P160_RS0105050, P160_RS0107630, P160_RS0103790, P160_RS0102305, P160_RS0113715, P160_RS0101775, P160_RS0110145, P160_RS0108900, P160_RS0104640, P160_RS0105035, P160_RS0104645, P160_RS0106055, P160_RS0107440, P160_RS0105890

Subsystem: Glycerophospholipid metabolism